Organism: Cutibacterium granulosum DSM 20700. Proteins placed by automatic annotation (unreviewed entries).

Sub-pathway: dUMP from dCTP (dUTP route)
Step 2 of 2: dUTP diphosphatase (EC 3.6.1.23). Genes: dut (H641_01161, U1GJK8)
  dUTP + H2O = dUMP + diphosphate + H(+) [RHEA:10248]

Pathway: dUMP biosynthesis (pyrimidine metabolism) in Cutibacterium granulosum DSM 20700.
